sucrose biosynthesis I (from photosynthesis)

Organism: Chlamydomonas reinhardtii
Source: ChlamyCyc 9.0 (computationally predicted pathway/genome database)

Steps:
1. 3-phospho-D-glycerate + ATP <=> 3-phospho-D-glyceroyl-phosphate + ADP (EC 2.7.2.3; PHOSGLYPHOS-RXN)
   enzyme: phosphoglycerate kinase, encoded by Cre07.g354250, Cre11.g467770; evidence: computational
2. H+ + 3-phospho-D-glyceroyl-phosphate + NADH <=> D-glyceraldehyde 3-phosphate + phosphate + NAD+ (EC 1.2.1.12; GAPOXNPHOSPHN-RXN)
   enzyme: glyceraldehyde-3-phosphate dehydrogenase, encoded by Cre12.g485150, Cre07.g354200; evidence: computational
3. glycerone phosphate + D-glyceraldehyde 3-phosphate <=> β-D-fructose 1,6-bisphosphate (EC 4.1.2.13; F16ALDOLASE-RXN)
   enzyme: fructose-bisphosphate aldolase, encoded by Cre05.g234550, Cre01.g006950, Cre02.g115650, Cre02.g093450; evidence: computational
4. β-D-fructose 1,6-bisphosphate + H2O => β-D-fructofuranose 6-phosphate + phosphate (EC 3.1.3.11; F16BDEPHOS-RXN)
   enzyme: fructose-1,6-bisphosphatase, encoded by Cre12.g510650, Cre09.g402997, Cre07.g338451; evidence: computational
5. β-D-fructofuranose 6-phosphate <=> D-glucopyranose 6-phosphate (EC 5.3.1.9; PGLUCISOM-RXN)
   enzyme: glucose-6-phosphate isomerase, encoded by Cre03.g175400; evidence: computational
[UDP-α-D-glucose biosynthesis I]
6. D-glucopyranose 6-phosphate <=> α-D-glucopyranose 1-phosphate (EC 5.4.2.2; PHOSPHOGLUCMUT-RXN)
   enzyme: phosphoglucomutase, encoded by Cre01.g012600, Cre06.g278210, Cre03.g144707; evidence: computational
7. H+ + α-D-glucopyranose 1-phosphate + UTP <=> UDP-α-D-glucose + diphosphate (EC 2.7.7.64, 2.7.7.9; GLUC1PURIDYLTRANS-RXN)
   enzyme: UTP—glucose-1-phosphate uridylyltransferase, encoded by Cre04.g229700, Cre07.g345300, Cre12.g554250, Cre14.g621751; evidence: computational
8. UDP-α-D-glucose + β-D-fructofuranose 6-phosphate => H+ + sucrose 6F-phosphate + UDP (EC 2.4.1.14; SUCROSE-PHOSPHATE-SYNTHASE-RXN)
   enzyme: sucrose phosphate synthase, encoded by Cre12.g524000, Cre07.g348200; evidence: computational
   follows step 4
9. sucrose 6F-phosphate + H2O => sucrose + phosphate (EC 3.1.3.24; SUCROSE-PHOSPHATASE-RXN)
   enzyme: sucrose phosphate phosphatase, encoded by Cre36.g759647, Cre06.g283400; evidence: computational

Genes (23): Cre07.g354250, Cre11.g467770, Cre12.g485150, Cre07.g354200, Cre05.g234550, Cre01.g006950, Cre02.g115650, Cre02.g093450, Cre12.g510650, Cre09.g402997, Cre07.g338451, Cre03.g175400, Cre01.g012600, Cre06.g278210, Cre03.g144707, Cre04.g229700, Cre07.g345300, Cre12.g554250, Cre14.g621751, Cre12.g524000, Cre07.g348200, Cre36.g759647, Cre06.g283400

Identifier: SUCSYN-PWY
Synonyms: sucrose biosynthesis I (from Calvin cycle intermediates); sucrose biosynthesis I
Pathway class: Sucrose Biosynthesis
Sub-pathways: UDP-α-D-glucose biosynthesis I
Linked pathways: glycerone phosphate -> Calvin-Benson-Bassham cycle; 3-phospho-D-glycerate -> Calvin-Benson-Bassham cycle
Evidence: computational

Summary:
Supporting evidence for this pathway in Chlamydomonas reinhardtii: This pathway is on the list of Common Viridiplantae Pathways (CVP) generated for the COMET project, which includes pathways that are thought to be present in all or most Viridiplantae species including algae. All UPP pathways are automatically imported into databases regardless of Pathologic predictions.

Summary from MetaCyc:

General Background

Sucrose is the major product of photosynthesis in most plants and is known to be essential for their growth, development, carbon storage, signal transduction and stress protection [PMID 11005202]. Sucrose is also found in cyanobacteria, and the ability to synthesize sucrose is a widespread feature of these organisms [PMID 21054739]. In addition, sucrose is produced by many nonphotosynthetic aerobic methanotrophic and methanol-utilizing bacteria [PMID 1055047, 12656177, 14529181, 23808151, 23865613].

In photosynthetic organisms, the product of photosynthetic carbon fixation (D-glyceraldehyde 3-phosphate) is transported from the chloroplast into the cytoplasm, where it is transformed to β-D-fructofuranose 6-phosphate by enzymes of the gluconeogenesis pathway. In plants, β-D-fructofuranose 6-phosphate is used to synthesize sucrose, the form in which most fixed organic carbon is translocated from photosynthetic tissue to non-photosynthetic organs. Sucrose also provides substrates for plant storage glycosides such as starch and fructans. Storage glycosides, including sucrose, are mobilized and utilized during seed germination and plant growth.

In marine and freshwater cyanobacteria, sucrose fulfils a different role. It is often synthesized in response to salt or temperature stress and seems to maintain the osmotic balance and to stabilize protein and membrane structure and function [PMID 7854254]. Methanotrophic and methanol-utilizing bacteria also synthesize sucrose as a secondary osmotic compound, along with the major compatible solute ectoine (see sucrose biosynthesis III).

About This Pathway

Sucrose synthesis is performed by generating the phosphorylated form, sucrose 6F-phosphate (the "F" indicates that the phosphate group is attached to the furanose moiety), followed by dephosphorylation. The first step is catalyzed by EC 2.4.1.14, which condenses β-D-fructofuranose 6-phosphate with UDP-α-D-glucose. The second step is catalyzed by EC 3.1.3.24, which hydrolyzes sucrose 6F-phosphate to sucrose. In photosynthetic organisms both precursors originate from photosynthetic-derived carbon, via β-D-fructofuranose 6-phosphate [PMID 20026474].

Most plant possess another enzyme that can form sucrose - EC 2.4.1.13. However, the name of this enzyme is misleading, since it has been shown that under most physiological conditions it catalyzes a sucrose cleavage reaction, and is thus involved in sucrose degradation (see sucrose degradation II (sucrose synthase)).
